Pathway: Folate transport and metabolism - Microbacterium maritypicum
KEGG pathway mliq04981
Organism: Microbacterium maritypicum (Prokaryotes > Bacteria > Actinomycetota > Microbacterium)
Genes are placed on KEGG's reference pathway by orthology. The organism may not use every step.
Class: Organismal Systems > Digestive system

Genes
NMQ05_13395: 5-formyltetrahydrofolate cyclo-ligase [K01934; EC 6.3.3.2]
NMQ05_10320: dihydrofolate reductase [K00287; EC 1.5.1.3]
NMQ05_05625: serine hydroxymethyltransferase [K00600; EC 2.1.2.1]
NMQ05_10325: thymidylate synthase [K00560; EC 2.1.1.45]
